Ubiquinone biosynthesis in Xenorhabdus nematophila AN61

Genome GCF_000953355.1 (Gammaproteobacteria); 7 of 9 orthologous groups present.

- UbiC, Chorismate lyase (COG3161; EC 4.1.3.40): XNC2_RS16635 (WP_038219455.1, 175 aa)
- UbiA, 4-hydroxybenzoate polyprenyltransferase (COG0382; EC 2.5.1.39): XNC2_RS16630 (WP_010848772.1, 284 aa)
- UbiD, 3-polyprenyl-4-hydroxybenzoate decarboxylase catalytic subunit (COG0043; EC 4.1.1.98): XNC2_RS16360 (WP_013185342.1, 490 aa)
- UbiX, 3-polyprenyl-4-hydroxybenzoate decarboxylase partner subunit (COG0163; EC 2.5.1.129): XNC2_RS13235 (WP_013184872.1, 194 aa)
- UbiH, 2-polyprenyl-6-methoxyphenol hydroxylase (COG0654; EC 1.14.13.240): XNC2_RS04685 (WP_013183658.1, 395 aa), XNC2_RS04690 (WP_010845513.1, 410 aa), XNC2_RS05735 (WP_041573816.1, 395 aa)
- AarF, Probable protein kinase of UbiI (COG0661): XNC2_RS16390 (WP_013185344.1, 545 aa)
- UbiG, 2-polyprenyl-6-hydroxyphenol methylase (COG2227; EC 2.1.1.222): XNC2_RS11980 (WP_013184663.1, 248 aa)
Not found in this genome: COQ7 (COG2941), COQ4 (COG5031)
